Transport, extracellular in Blautia luti ERR1022379 (part 2 of 2)
Subsystem of AGORA2 Blautia luti ERR1022379, a genome-scale metabolic model of Blautia luti ERR1022379, version 2.01. It holds 127 reactions and 127 genes.

- ATP [cytosol] + Glycylphenylalanine [extracellular space] + H2O [cytosol] => ADP [cytosol] + Glycylphenylalanine [cytosol] + H+ [cytosol] + phosphate [cytosol]. Glycyl-L-phenylalanine transport via ABC system, encoded by (ERR1022379.contigs.RAST.CDS.1723 or ERR1022379.contigs.RAST.CDS.2744 or ERR1022379.contigs.RAST.CDS.1821 or ERR1022379.contigs.RAST.CDS.1573 or ERR1022379.contigs.RAST.CDS.1452) or (ERR1022379.contigs.RAST.CDS.1823 or ERR1022379.contigs.RAST.CDS.2746) or (ERR1022379.contigs.RAST.CDS.2743 or ERR1022379.contigs.RAST.CDS.1822 or ERR1022379.contigs.RAST.CDS.1572) or (ERR1022379.contigs.RAST.CDS.2742 or ERR1022379.contigs.RAST.CDS.1335 or ERR1022379.contigs.RAST.CDS.1721 or ERR1022379.contigs.RAST.CDS.1825).
- ATP [cytosol] + Glycylproline [extracellular space] + H2O [cytosol] => ADP [cytosol] + Glycylproline [cytosol] + H+ [cytosol] + phosphate [cytosol]. Glycyl-L-proline transport via ABC system, encoded by (ERR1022379.contigs.RAST.CDS.1723 or ERR1022379.contigs.RAST.CDS.2744 or ERR1022379.contigs.RAST.CDS.1573 or ERR1022379.contigs.RAST.CDS.1821 or ERR1022379.contigs.RAST.CDS.1452) or (ERR1022379.contigs.RAST.CDS.1823 or ERR1022379.contigs.RAST.CDS.2746) or (ERR1022379.contigs.RAST.CDS.1572 or ERR1022379.contigs.RAST.CDS.1822 or ERR1022379.contigs.RAST.CDS.2743) or (ERR1022379.contigs.RAST.CDS.1825 or ERR1022379.contigs.RAST.CDS.1721 or ERR1022379.contigs.RAST.CDS.1335 or ERR1022379.contigs.RAST.CDS.2742).
- ATP [cytosol] + Glycyl-L-tyrosine [extracellular space] + H2O [cytosol] => ADP [cytosol] + Glycyl-L-tyrosine [cytosol] + H+ [cytosol] + phosphate [cytosol]. Glycyl-L-tyrosine transport via ABC system, encoded by (ERR1022379.contigs.RAST.CDS.2744 or ERR1022379.contigs.RAST.CDS.1723 or ERR1022379.contigs.RAST.CDS.1452 or ERR1022379.contigs.RAST.CDS.1573 or ERR1022379.contigs.RAST.CDS.1821) or (ERR1022379.contigs.RAST.CDS.1823 or ERR1022379.contigs.RAST.CDS.2746) or (ERR1022379.contigs.RAST.CDS.1572 or ERR1022379.contigs.RAST.CDS.2743 or ERR1022379.contigs.RAST.CDS.1822) or (ERR1022379.contigs.RAST.CDS.1335 or ERR1022379.contigs.RAST.CDS.2742 or ERR1022379.contigs.RAST.CDS.1721 or ERR1022379.contigs.RAST.CDS.1825).
- H2O [extracellular space] <=> H2O [cytosol]. H2O Transport via Diffusion, no gene assigned.
- Hydrogen [cytosol] <=> Hydrogen [extracellular space]. hydrogen transport, no gene assigned.
- ATP [cytosol] + H2O [cytosol] + Protoheme [extracellular space] => ADP [cytosol] + H+ [cytosol] + Protoheme [cytosol] + phosphate [cytosol]. Heme transport via ABC system (EC 3.6.3.41), no gene assigned.
- ATP [cytosol] + H2O [cytosol] + Hg2+ [cytosol] => ADP [cytosol] + H+ [cytosol] + Hg2+ [extracellular space] + phosphate [cytosol]. Mercury (Hg+2) ABC transporter, encoded by ERR1022379.contigs.RAST.CDS.3655 or ERR1022379.contigs.RAST.CDS.2292 or ERR1022379.contigs.RAST.CDS.2785 or ERR1022379.contigs.RAST.CDS.218.
- ATP [cytosol] + H2O [cytosol] + L-histidine [extracellular space] => ADP [cytosol] + H+ [cytosol] + L-histidine [cytosol] + phosphate [cytosol]. L-histidine transport via ABC system (EC 3.6.3.21), encoded by ERR1022379.contigs.RAST.CDS.2186.
- Hypoxanthine [extracellular space] <=> Hypoxanthine [cytosol]. Hypoxanthine Transport, encoded by ERR1022379.contigs.RAST.CDS.786.
- ATP [cytosol] + H2O [cytosol] + L-isoleucine [extracellular space] => ADP [cytosol] + H+ [cytosol] + L-isoleucine [cytosol] + phosphate [cytosol]. L-isoleucine transport via ABC system, encoded by ERR1022379.contigs.RAST.CDS.2998 or ERR1022379.contigs.RAST.CDS.3002 or ERR1022379.contigs.RAST.CDS.3000 or ERR1022379.contigs.RAST.CDS.2999 or ERR1022379.contigs.RAST.CDS.3001.
- ATP [cytosol] + H2O [cytosol] + Lactose [extracellular space] => ADP [cytosol] + H+ [cytosol] + Lactose [cytosol] + phosphate [cytosol]. lactose transport via ABC system (import), no gene assigned.
- ATP [cytosol] + H2O [cytosol] + L-leucine [extracellular space] => ADP [cytosol] + H+ [cytosol] + L-leucine [cytosol] + phosphate [cytosol]. L-leucine transport via ABC system, encoded by ERR1022379.contigs.RAST.CDS.2998 or ERR1022379.contigs.RAST.CDS.3002 or ERR1022379.contigs.RAST.CDS.3000 or ERR1022379.contigs.RAST.CDS.2999 or ERR1022379.contigs.RAST.CDS.3001.
- H+ [extracellular space] + L-lactate [extracellular space] <=> H+ [cytosol] + L-lactate [cytosol]. L-Lactate Reversible Transport via Proton Symport, no gene assigned.
- ATP [cytosol] + H2O [cytosol] + Maltohexaose [extracellular space] => ADP [cytosol] + H+ [cytosol] + Maltohexaose [cytosol] + phosphate [cytosol]. maltohexaose transport via ABC system, encoded by (ERR1022379.contigs.RAST.CDS.524 or ERR1022379.contigs.RAST.CDS.1969 or ERR1022379.contigs.RAST.CDS.2708) or (ERR1022379.contigs.RAST.CDS.1970 or ERR1022379.contigs.RAST.CDS.2709) or ERR1022379.contigs.RAST.CDS.2707.
- ATP [cytosol] + H2O [cytosol] + maltotriose [extracellular space] => ADP [cytosol] + H+ [cytosol] + maltotriose [cytosol] + phosphate [cytosol]. Maltotriose transport via ABC system (EC 3.6.3), encoded by unknown gene and (ERR1022379.contigs.RAST.CDS.524 or ERR1022379.contigs.RAST.CDS.1969 or ERR1022379.contigs.RAST.CDS.2708) and (ERR1022379.contigs.RAST.CDS.2709 or ERR1022379.contigs.RAST.CDS.1970) and ERR1022379.contigs.RAST.CDS.2707.
- ATP [cytosol] + H2O [cytosol] + Maltose [extracellular space] => ADP [cytosol] + H+ [cytosol] + Maltose [cytosol] + phosphate [cytosol]. maltose transport via ABC system (EC 3.6.3.19), encoded by ((ERR1022379.contigs.RAST.CDS.1294 or ERR1022379.contigs.RAST.CDS.3278) and (ERR1022379.contigs.RAST.CDS.1770 or ERR1022379.contigs.RAST.CDS.1293 or ERR1022379.contigs.RAST.CDS.3277) and (ERR1022379.contigs.RAST.CDS.1292 or ERR1022379.contigs.RAST.CDS.3276)) or (ERR1022379.contigs.RAST.CDS.931 or ERR1022379.contigs.RAST.CDS.1418) or ((ERR1022379.contigs.RAST.CDS.2708 or ERR1022379.contigs.RAST.CDS.524 or ERR1022379.contigs.RAST.CDS.1969) and (ERR1022379.contigs.RAST.CDS.1970 or ERR1022379.contigs.RAST.CDS.2709) and ERR1022379.contigs.RAST.CDS.2707).
- Maltose [extracellular space] + Phosphoenolpyruvate [cytosol] => Maltose 6-phosphate [cytosol] + Pyruvate [cytosol]. maltose transport via PEP:Pyr PTS, encoded by (ERR1022379.contigs.RAST.CDS.3204 or ERR1022379.contigs.RAST.CDS.3110 or ERR1022379.contigs.RAST.CDS.1378) and ERR1022379.contigs.RAST.CDS.983 and ERR1022379.contigs.RAST.CDS.983 and ERR1022379.contigs.RAST.CDS.3109.
- ATP [cytosol] + H2O [cytosol] + mannotriose (beta-1,4) [extracellular space] => ADP [cytosol] + H+ [cytosol] + mannotriose (beta-1,4) [cytosol] + phosphate [cytosol]. mannotriose transport via ABC transporter, no gene assigned.
- ATP [cytosol] + H2O [cytosol] + D-Mannose [extracellular space] => ADP [cytosol] + H+ [cytosol] + D-Mannose [cytosol] + phosphate [cytosol]. mannose transport via ABC transporter, no gene assigned.
- D-Mannose [extracellular space] + Phosphoenolpyruvate [cytosol] => D-Mannose 6-phosphate [cytosol] + Pyruvate [cytosol]. D-mannose transport via PEP:Pyr PTS, encoded by unknown gene and ERR1022379.contigs.RAST.CDS.3109 and unknown gene and (ERR1022379.contigs.RAST.CDS.1378 or ERR1022379.contigs.RAST.CDS.3204 or ERR1022379.contigs.RAST.CDS.3110) and unknown gene.
- ATP [cytosol] + H2O [cytosol] + L-methionyl-L-alanine [extracellular space] => ADP [cytosol] + H+ [cytosol] + L-methionyl-L-alanine [cytosol] + phosphate [cytosol]. L-methionyl-L-alanine transport via ABC system, encoded by (ERR1022379.contigs.RAST.CDS.2744 or ERR1022379.contigs.RAST.CDS.1723 or ERR1022379.contigs.RAST.CDS.1452 or ERR1022379.contigs.RAST.CDS.1821 or ERR1022379.contigs.RAST.CDS.1573) or (ERR1022379.contigs.RAST.CDS.2746 or ERR1022379.contigs.RAST.CDS.1823) or (ERR1022379.contigs.RAST.CDS.1822 or ERR1022379.contigs.RAST.CDS.2743 or ERR1022379.contigs.RAST.CDS.1572) or (ERR1022379.contigs.RAST.CDS.1335 or ERR1022379.contigs.RAST.CDS.2742 or ERR1022379.contigs.RAST.CDS.1825 or ERR1022379.contigs.RAST.CDS.1721).
- ATP [cytosol] + H2O [cytosol] + D-Methionine [extracellular space] => ADP [cytosol] + H+ [cytosol] + D-Methionine [cytosol] + phosphate [cytosol]. D-methionine transport via ABC system, encoded by unknown gene and ERR1022379.contigs.RAST.CDS.1700 and ERR1022379.contigs.RAST.CDS.1701.
- ATP [cytosol] + H2O [cytosol] + L-Methionine Sulfoxide [extracellular space] => ADP [cytosol] + H+ [cytosol] + L-Methionine Sulfoxide [cytosol] + phosphate [cytosol]. L-methionine S-oxide transport via ABC system, encoded by ERR1022379.contigs.RAST.CDS.1701 and ERR1022379.contigs.RAST.CDS.1700 and unknown gene.
- ATP [cytosol] + H2O [cytosol] + L-methionine-R-sulfoxide [extracellular space] => ADP [cytosol] + H+ [cytosol] + L-methionine-R-sulfoxide [cytosol] + phosphate [cytosol]. L-methionine R-oxide transport via ABC system, encoded by ERR1022379.contigs.RAST.CDS.1700 and ERR1022379.contigs.RAST.CDS.1701 and unknown gene.
- ATP [cytosol] + H2O [cytosol] + L-methionine [extracellular space] => ADP [cytosol] + H+ [cytosol] + L-methionine [cytosol] + phosphate [cytosol]. L-methionine transport via ABC system, encoded by ERR1022379.contigs.RAST.CDS.1701 and ERR1022379.contigs.RAST.CDS.1700 and unknown gene.
- Menaquinone 7 [extracellular space] => Menaquinone 7 [cytosol]. Menaquinone secretion (menaquinone 7), no gene assigned.
- D-Mannitol [extracellular space] + Phosphoenolpyruvate [cytosol] => D-Mannitol 1-phosphate [cytosol] + Pyruvate [cytosol]. mannitol transport via PEP:Pyr PTS, encoded by ERR1022379.contigs.RAST.CDS.3109 and (ERR1022379.contigs.RAST.CDS.3110 or ERR1022379.contigs.RAST.CDS.3204 or ERR1022379.contigs.RAST.CDS.1378) and unknown genes.
- H+ [extracellular space] + Mn2+ [extracellular space] => H+ [cytosol] + Mn2+ [cytosol]. manganese transport in via proton symport, no gene assigned.
- ATP [cytosol] + H2O [cytosol] + Molybdate [extracellular space] => ADP [cytosol] + H+ [cytosol] + Molybdate [cytosol] + phosphate [cytosol]. molybdate transport via ABC system (EC 3.6.3.29), encoded by ERR1022379.contigs.RAST.CDS.1411.
- H+ [extracellular space] + Sodium [cytosol] <=> H+ [cytosol] + Sodium [extracellular space]. Sodium Proton Antiporter (H:Na Is 1:1), encoded by ERR1022379.contigs.RAST.CDS.998 or (ERR1022379.contigs.RAST.CDS.998 and unknown gene).
- Ammonium [extracellular space] <=> Ammonium [cytosol]. Transport of Ammonium ion (EC 3.2.1.18), no gene assigned.
- H+ [extracellular space] + Nitrite [extracellular space] <=> H+ [cytosol] + Nitrite [cytosol]. nitrite transport in via proton symport, reversible, encoded by ERR1022379.contigs.RAST.CDS.1444.
- ATP [cytosol] + H2O [cytosol] + Nitrate [extracellular space] => ADP [cytosol] + H+ [cytosol] + Nitrate [cytosol] + phosphate [cytosol]. nitrate transport via ABC system, encoded by ERR1022379.contigs.RAST.CDS.2949.
- O2 [extracellular space] => O2 [cytosol]. O2 transport in via diffusion, no gene assigned.
- H+ [extracellular space] + octadecanoate (n-C18:0) [extracellular space] => H+ [cytosol] + octadecanoate (n-C18:0) [cytosol]. Octadecanoate transport via proton symport, no gene assigned.
- ATP [cytosol] + H2O [cytosol] + Lead [cytosol] => ADP [cytosol] + H+ [cytosol] + Lead [extracellular space] + phosphate [cytosol]. Lead (Pb+2) ABC transporter, encoded by ERR1022379.contigs.RAST.CDS.3655 or ERR1022379.contigs.RAST.CDS.218 or ERR1022379.contigs.RAST.CDS.2785 or ERR1022379.contigs.RAST.CDS.2292.
- H+ [extracellular space] + L-phenylalanine [extracellular space] <=> H+ [cytosol] + L-phenylalanine [cytosol]. L-phenylalanine reversible transport via proton symport, no gene assigned.
- ATP [cytosol] + H2O [cytosol] + phosphate [extracellular space] => ADP [cytosol] + H+ [cytosol] + 2 phosphate [cytosol]. phosphate transport via ABC system (EC 3.6.3.27), encoded by ERR1022379.contigs.RAST.CDS.1284 and ERR1022379.contigs.RAST.CDS.1283 and ERR1022379.contigs.RAST.CDS.1286 and ERR1022379.contigs.RAST.CDS.1285.
- 3 Sodium [extracellular space] + phosphate [extracellular space] => 3 Sodium [cytosol] + phosphate [cytosol]. PIt7ir, encoded by ERR1022379.contigs.RAST.CDS.476 or ERR1022379.contigs.RAST.CDS.590.
- Sodium [extracellular space] + L-proline [extracellular space] <=> Sodium [cytosol] + L-proline [cytosol]. proline transporter, encoded by ERR1022379.contigs.RAST.CDS.860.
- ATP [cytosol] + H2O [cytosol] + Putrescine [extracellular space] => ADP [cytosol] + H+ [cytosol] + phosphate [cytosol] + Putrescine [cytosol]. Putrescine-ABC transport (EC 3.6.3.31), encoded by unknown genes and ERR1022379.contigs.RAST.CDS.3199 and (ERR1022379.contigs.RAST.CDS.3201 or ERR1022379.contigs.RAST.CDS.3198) and unknown gene and (ERR1022379.contigs.RAST.CDS.3200 or ERR1022379.contigs.RAST.CDS.3197) and (ERR1022379.contigs.RAST.CDS.3203 or ERR1022379.contigs.RAST.CDS.3202).
- ATP [cytosol] + H2O [cytosol] + Raffinose [extracellular space] => ADP [cytosol] + H+ [cytosol] + phosphate [cytosol] + Raffinose [cytosol]. raffinose transport via ABC system (import), no gene assigned.
- H+ [extracellular space] + Riboflavin [extracellular space] <=> H+ [cytosol] + Riboflavin [cytosol]. riboflavin transport in via proton symport reversible, encoded by ERR1022379.contigs.RAST.CDS.2503.
- Phosphoenolpyruvate [cytosol] + Salicin [extracellular space] => Pyruvate [cytosol] + Salicin 6-phosphate [cytosol]. salicin transport via PEP:Pyr PTS, encoded by ERR1022379.contigs.RAST.CDS.3109 and unknown genes and (ERR1022379.contigs.RAST.CDS.3204 or ERR1022379.contigs.RAST.CDS.3110 or ERR1022379.contigs.RAST.CDS.1378).
- Phosphoenolpyruvate [cytosol] + D-glucitol [extracellular space] => Pyruvate [cytosol] + D-Sorbitol 6-phosphate [cytosol]. D sorbitol transport via PEPPyr PTS, encoded by (ERR1022379.contigs.RAST.CDS.3204 or ERR1022379.contigs.RAST.CDS.3110 or ERR1022379.contigs.RAST.CDS.1378) and unknown genes and ERR1022379.contigs.RAST.CDS.3109 and unknown gene.
- H+ [extracellular space] + L-serine [extracellular space] <=> H+ [cytosol] + L-serine [cytosol]. L-serine reversible transport via proton symport, no gene assigned.
- ATP [cytosol] + H2O [cytosol] + Siroheme [extracellular space] => ADP [cytosol] + H+ [cytosol] + phosphate [cytosol] + Siroheme [cytosol]. Siroheme transport via ABC system, no gene assigned.
- ATP [cytosol] + H2O [cytosol] + Spermidine [extracellular space] => ADP [cytosol] + H+ [cytosol] + phosphate [cytosol] + Spermidine [cytosol]. spermidine transport via ABC system (EC 3.6.3.31), encoded by (ERR1022379.contigs.RAST.CDS.3197 or ERR1022379.contigs.RAST.CDS.3200) and (ERR1022379.contigs.RAST.CDS.3203 or ERR1022379.contigs.RAST.CDS.3202) and (ERR1022379.contigs.RAST.CDS.3198 or ERR1022379.contigs.RAST.CDS.3201) and unknown genes and ERR1022379.contigs.RAST.CDS.3199.
- ATP [cytosol] + H2O [cytosol] + Stachyose [extracellular space] => ADP [cytosol] + H+ [cytosol] + phosphate [cytosol] + Stachyose [cytosol]. stachyose transport via ABC system (import), no gene assigned.
- H+ [extracellular space] + Succinate [extracellular space] <=> H+ [cytosol] + Succinate [cytosol]. succinate transport via proton symport, no gene assigned.
- Phosphoenolpyruvate [cytosol] + Sucrose [extracellular space] => Pyruvate [cytosol] + Sucrose 6-phosphate [cytosol]. sucrose transport via PEP:Pyr PTS (EC 2.7.1.69), encoded by ERR1022379.contigs.RAST.CDS.3109 and ERR1022379.contigs.RAST.CDS.2698 and ERR1022379.contigs.RAST.CDS.2698 and (ERR1022379.contigs.RAST.CDS.1378 or ERR1022379.contigs.RAST.CDS.3110 or ERR1022379.contigs.RAST.CDS.3204).
- ATP [cytosol] + H2O [cytosol] + sulfate [extracellular space] => ADP [cytosol] + H+ [cytosol] + phosphate [cytosol] + sulfate [cytosol]. sulfate transport via ABC system (EC 3.6.3.25), encoded by ERR1022379.contigs.RAST.CDS.884 and ERR1022379.contigs.RAST.CDS.886 and ERR1022379.contigs.RAST.CDS.883 and ERR1022379.contigs.RAST.CDS.885.
- ATP [cytosol] + H2O [cytosol] + Taurine [extracellular space] => ADP [cytosol] + H+ [cytosol] + phosphate [cytosol] + Taurine [cytosol]. taurine transport via ABC system (EC 3.6.3.36), encoded by ERR1022379.contigs.RAST.CDS.2949.
- Phosphoenolpyruvate [cytosol] + Trehalose [extracellular space] => Pyruvate [cytosol] + alpha,alpha-Trehalose 6-phosphate [cytosol]. trehalose transport via PEP:Pyr PTS (EC 2.7.1.69), encoded by unknown gene and (ERR1022379.contigs.RAST.CDS.3204 or ERR1022379.contigs.RAST.CDS.3110 or ERR1022379.contigs.RAST.CDS.1378) and unknown gene and ERR1022379.contigs.RAST.CDS.3109.
- ATP [cytosol] + H2O [cytosol] + thiosulfate(2-) [extracellular space] => ADP [cytosol] + H+ [cytosol] + phosphate [cytosol] + thiosulfate(2-) [cytosol]. thiosulfate transport via ABC system (EC 3.6.3.25), encoded by ERR1022379.contigs.RAST.CDS.883 or ERR1022379.contigs.RAST.CDS.886.
- H+ [extracellular space] + tetradecanoate (n-C14:0) [extracellular space] => H+ [cytosol] + tetradecanoate (n-C14:0) [cytosol]. Tetradecanoate transport via proton symport, no gene assigned.
- H+ [extracellular space] + L-tyrosine [extracellular space] <=> H+ [cytosol] + L-tyrosine [cytosol]. L-tyrosine reversible transport via proton symport, no gene assigned.
- Urea [extracellular space] <=> Urea [cytosol]. Urea Transport via Facilitate Diffusion, encoded by ERR1022379.contigs.RAST.CDS.423.
- ATP [cytosol] + H2O [cytosol] + L-valine [extracellular space] => ADP [cytosol] + H+ [cytosol] + phosphate [cytosol] + L-valine [cytosol]. L-valine transport via ABC system, encoded by ERR1022379.contigs.RAST.CDS.2998 or ERR1022379.contigs.RAST.CDS.3002 or ERR1022379.contigs.RAST.CDS.3000 or ERR1022379.contigs.RAST.CDS.2999 or ERR1022379.contigs.RAST.CDS.3001.
- H+ [extracellular space] + Xanthine [extracellular space] => H+ [cytosol] + Xanthine [cytosol]. xanthine transport in via proton symport, encoded by ERR1022379.contigs.RAST.CDS.3225.
- ATP [cytosol] + H2O [cytosol] + aldehydo-D-xylose [extracellular space] => ADP [cytosol] + H+ [cytosol] + phosphate [cytosol] + aldehydo-D-xylose [cytosol]. D-xylose transport via ABC system, encoded by ERR1022379.contigs.RAST.CDS.2988 and unknown genes.
- aldehydo-D-xylose [extracellular space] <=> aldehydo-D-xylose [cytosol]. D-Xylose Reversible Transport, encoded by ERR1022379.contigs.RAST.CDS.2265 or ERR1022379.contigs.RAST.CDS.1651.
- ATP [cytosol] + H2O [cytosol] + Zinc [extracellular space] => ADP [cytosol] + H+ [cytosol] + phosphate [cytosol] + Zinc [cytosol]. zinc transport via ABC system (EC 3.6.3.5), encoded by unknown genes and ERR1022379.contigs.RAST.CDS.2951.
- L-glutamate [extracellular space] + Sodium [extracellular space] => L-glutamate [cytosol] + Sodium [cytosol]. Major Facilitator (Mfs) Tcdb:2.A.18.6.3, encoded by ERR1022379.contigs.RAST.CDS.250 or ERR1022379.contigs.RAST.CDS.85.
- Chloride [extracellular space] <=> Chloride [cytosol]. Major Facilitator(MFS) TCDB:2.A.1.14.6, encoded by ERR1022379.contigs.RAST.CDS.3288 or ERR1022379.contigs.RAST.CDS.1179.
- ATP [cytosol] + Cu2+ [extracellular space] + H2O [cytosol] => ADP [cytosol] + Cu2+ [cytosol] + H+ [cytosol] + phosphate [cytosol]. Copper transport via ABC system (EC 3.6.3.4), encoded by ERR1022379.contigs.RAST.CDS.3655 or ERR1022379.contigs.RAST.CDS.218 or ERR1022379.contigs.RAST.CDS.2785 or ERR1022379.contigs.RAST.CDS.2292.
- ATP [cytosol] + Cu2+ [cytosol] + H2O [cytosol] => ADP [cytosol] + Cu2+ [extracellular space] + H+ [cytosol] + phosphate [cytosol]. Copper export via ATPase (EC 3.6.3, 3.6.3.4), encoded by ERR1022379.contigs.RAST.CDS.3655 or ERR1022379.contigs.RAST.CDS.2292 or ERR1022379.contigs.RAST.CDS.218 or ERR1022379.contigs.RAST.CDS.2785.
- potassium [extracellular space] <=> potassium [cytosol]. potassium transport via uniport reversible (facilitated diffusion), no gene assigned.
- H+ [extracellular space] + potassium [cytosol] => H+ [cytosol] + potassium [extracellular space]. potassium proton antiporter irreversible, encoded by ERR1022379.contigs.RAST.CDS.1147 or ERR1022379.contigs.RAST.CDS.2176 or (ERR1022379.contigs.RAST.CDS.1148 or ERR1022379.contigs.RAST.CDS.2731 or ERR1022379.contigs.RAST.CDS.2175).
- ATP [cytosol] + H2O [cytosol] + magnesium [extracellular space] => ADP [cytosol] + H+ [cytosol] + magnesium [cytosol] + phosphate [cytosol]. magnesium transport via ABC system (EC 3.6.3.2), no gene assigned.
- magnesium [cytosol] <=> magnesium [extracellular space]. magnesium transport in/out via permease (no H+), encoded by ERR1022379.contigs.RAST.CDS.1161.
- ATP [cytosol] + H2O [cytosol] + D-ribose [cytosol] => ADP [cytosol] + H+ [cytosol] + phosphate [cytosol] + D-ribose [extracellular space]. D-ribose transport out via ABC system, encoded by unknown gene and (ERR1022379.contigs.RAST.CDS.1745 or ERR1022379.contigs.RAST.CDS.1739 or ERR1022379.contigs.RAST.CDS.301 or ERR1022379.contigs.RAST.CDS.508) and (ERR1022379.contigs.RAST.CDS.877 or ERR1022379.contigs.RAST.CDS.1738 or ERR1022379.contigs.RAST.CDS.879 or ERR1022379.contigs.RAST.CDS.509 or ERR1022379.contigs.RAST.CDS.3327 or ERR1022379.contigs.RAST.CDS.1304 or ERR1022379.contigs.RAST.CDS.1746) and unknown gene.
- ATP [cytosol] + H2O [cytosol] + D-ribose [extracellular space] => ADP [cytosol] + H+ [cytosol] + phosphate [cytosol] + D-ribose [cytosol]. D-ribose transport via ABC system (EC 3.6.3.17), encoded by unknown gene and (ERR1022379.contigs.RAST.CDS.1745 or ERR1022379.contigs.RAST.CDS.1739 or ERR1022379.contigs.RAST.CDS.301 or ERR1022379.contigs.RAST.CDS.508) and (ERR1022379.contigs.RAST.CDS.1304 or ERR1022379.contigs.RAST.CDS.3327 or ERR1022379.contigs.RAST.CDS.1746 or ERR1022379.contigs.RAST.CDS.509 or ERR1022379.contigs.RAST.CDS.1738 or ERR1022379.contigs.RAST.CDS.879 or ERR1022379.contigs.RAST.CDS.877) and unknown gene.